spermidine biosynthesis I

Organism: Zea mays Il14H
Source: MaizeGDB_E2P2_Il14H E2P2 pathway table (computationally predicted pathway/genome database)

Reaction steps:
1. S-adenosyl-L-methionine + H+ => S-adenosyl 3-(methylsulfanyl)propylamine + CO2 (EC 4.1.1.50; SAMDECARB-RXN)
   enzyme: adenosylmethionine decarboxylase, encoded by Zm00028ab079660, Zm00028ab177690, Zm00028ab189980, Zm00028ab321720, Zm00028ab321740, Zm00028ab321760, Zm00028ab437850
2. putrescine + S-adenosyl 3-(methylsulfanyl)propylamine => H+ + spermidine + S-methyl-5'-thioadenosine (EC 2.5.1.16; SPERMIDINESYN-RXN)
   enzyme: spermidine synthase, encoded by Zm00028ab096430, Zm00028ab210030, Zm00028ab236600, Zm00028ab313200

Genes (11): Zm00028ab079660, Zm00028ab177690, Zm00028ab189980, Zm00028ab321720, Zm00028ab321740, Zm00028ab321760, Zm00028ab437850, Zm00028ab096430, Zm00028ab210030, Zm00028ab236600, Zm00028ab313200

Identifier: BSUBPOLYAMSYN-PWY
Synonyms: arginine degradation to spermidine; spermidine biosynthesis
Pathway class: Spermidine Biosynthesis
Part of: superpathway of polyamine biosynthesis II
Linked pathways: putrescine -> putrescine biosynthesis I -> putrescine biosynthesis III; S-adenosyl-L-methionine -> S-adenosyl-L-methionine biosynthesis
Evidence in the reference record: experimental

Summary (from the reference record of this pathway):
General Information: The polyamines (the most common of which are putrescine, spermidine and spermine) are a group of positively charged organic polycations that are involved in many biological processes, including binding to nucleic acids, stabilizing membranes, and stimulating several enzymes. In plants, polyamines have been involved in senescence and morphogenesis [PMID 11537482]. Their specific molecular functions in vivo are however not yet fully understood. putrescine and spermidine are found in all life forms, and spermine is found mostly in eukaryotes. spermidine is formed by the addition of a propylamine moiety to putrescine, catalyzed by an aminopropyltransferase termed spermidine synthase. The propylamine group is transferred from S-adenosyl 3-(methylthio)propylamine, which is produced by the action of the pyruvoyl-containing enzyme adenosylmethionine decarboxylase. The other product of the aminopropyltransferase reaction is S-methyl-5'-thioadenosine (MTA), which is recycled back to L-methionine.
